GMP biosynthesis in Isoptericola jiangsuensis

Class: Purine metabolism. Proteins placed by automatic annotation (unreviewed entries).

Sub-pathway: GMP from XMP (L-Gln route)
Step 1 of 1: GMP synthase (glutamine-hydrolyzing) (EC 6.3.5.2). Genes: guaA (ATJ88_0947, A0A2A9EVI0)
  XMP + L-glutamine + ATP + H2O = GMP + L-glutamate + AMP + diphosphate + 2 H(+) [RHEA:11680]
